Organism: Fragaria vesca
Source: MapMan bin assignment (PLAZA 5.0)

Genes assigned to this bin (19):
FvH4_1g25210, FvH4_2g14990, FvH4_2g22500, FvH4_2g22680, FvH4_3g04960, FvH4_3g08010, FvH4_3g29780, FvH4_4g04171, FvH4_4g11680, FvH4_4g15700, FvH4_5g16130, FvH4_5g19750, FvH4_5g19760, FvH4_5g19980, FvH4_6g15830, FvH4_6g27580, FvH4_6g47690, FvH4_7g10210, FvH4_7g32360

MapMan bin: Lipid metabolism > lipid degradation > phospholipase activities > phospholipase A1 activities > phospholipase A1 (PC-PLA1)
Identifier: 5.7.2.1.1
Parent bin: Lipid metabolism > lipid degradation > phospholipase activities > phospholipase A1 activities
